Propanoyl-CoA degradation in Caenimonas koreensis DSM 17982

Class: Metabolic intermediate metabolism. Proteins placed by automatic annotation (unreviewed entries).

Sub-pathway: succinyl-CoA from propanoyl-CoA
Step 1 of 3: propionyl-CoA carboxylase (EC 6.4.1.3). Genes: GHT07_01060 (A0A844B5N5)
  propanoyl-CoA + hydrogencarbonate + ATP = (S)-methylmalonyl-CoA + ADP + phosphate + H(+) [RHEA:23720]
